L-threonine biosynthesis in Paraphaeosphaeria sporulosa

Class: Amino-acid biosynthesis. Proteins placed by automatic annotation (unreviewed entries).

Sub-pathway: L-threonine from L-aspartate
Step 2 of 5: aspartate-semialdehyde dehydrogenase (EC 1.2.1.11). Genes: CC84DRAFT_1193877 (A0A177CSB3)
  L-aspartate 4-semialdehyde + phosphate + NADP(+) = 4-phospho-L-aspartate + NADPH + H(+) [RHEA:24284]
Step 3 of 5: homoserine dehydrogenase (EC 1.1.1.3). Genes: CC84DRAFT_1162099 (A0A177CMK7)
  L-homoserine + NADP(+) = L-aspartate 4-semialdehyde + NADPH + H(+) [RHEA:15761]
Step 4 of 5: homoserine kinase (EC 2.7.1.39). Genes: CC84DRAFT_425862 (A0A177BWQ7)
  L-homoserine + ATP = O-phospho-L-homoserine + ADP + H(+) [RHEA:13985]
Step 5 of 5: threonine synthase (EC 4.2.3.1). Genes: CC84DRAFT_1159967 (A0A177D0E2)
  O-phospho-L-homoserine + H2O = L-threonine + phosphate [RHEA:10840]
